A KEGG organism pathway
Organism: Pseudanabaena sp. ABRG5-3 (Prokaryotes > Bacteria > Cyanobacteriota > Pseudanabaena)
Derived from the reference map by orthology, which does not show that the pathway is active here.

Reaction sequence 1
1. L-Glutamate => L-Glutamyl-tRNA(Glu). tRNA(Glu) + L-Glutamate + ATP <=> L-Glutamyl-tRNA(Glu) + Diphosphate + AMP (R05578, EC 6.1.1.17). Catalysed by glutamyl-tRNA synthetase: gltX (ABRG53_3036).
2. L-Glutamyl-tRNA(Glu) => (S)-4-Amino-5-oxopentanoate. L-Glutamyl-tRNA(Glu) + NADPH + H+ <=> (S)-4-Amino-5-oxopentanoate + tRNA(Glu) + NADP+ (R04109, EC 1.2.1.70). Catalysed by glutamyl-tRNA reductase: hemA (ABRG53_1982).
3. (S)-4-Amino-5-oxopentanoate => 5-Aminolevulinate. 5-Aminolevulinate <=> (S)-4-Amino-5-oxopentanoate (R02272, EC 5.4.3.8). Catalysed by glutamate-1-semialdehyde 2,1-aminomutase: hemL (ABRG53_3645).
4. 5-Aminolevulinate => Porphobilinogen. 2 5-Aminolevulinate <=> Porphobilinogen + 2 H2O (R00036, EC 4.2.1.24). Catalysed by porphobilinogen synthase: hemB (ABRG53_3253).
5. Porphobilinogen => Hydroxymethylbilane. 4 Porphobilinogen + H2O <=> Hydroxymethylbilane + 4 Ammonia (R00084, EC 2.5.1.61). Catalysed by hydroxymethylbilane synthase: hemC (ABRG53_3294).
6. Hydroxymethylbilane => Uroporphyrinogen III. Hydroxymethylbilane <=> Uroporphyrinogen III + H2O (R03165, EC 4.2.1.75). Catalysed by uroporphyrinogen III methyltransferase / synthase: hemD (ABRG53_0732).
7. Uroporphyrinogen III => Coproporphyrinogen III. Uroporphyrinogen III <=> Coproporphyrinogen III + 4 CO2 (R03197, EC 4.1.1.37). Catalysed by uroporphyrinogen decarboxylase: hemE (ABRG53_0596).
8. Coproporphyrinogen III => Protoporphyrinogen IX. Coproporphyrinogen III + Oxygen <=> Protoporphyrinogen IX + 2 CO2 + 2 H2O (R03220, EC 1.3.3.3). Catalysed by coproporphyrinogen III oxidase: hemF (ABRG53_3167). Alternatively: Coproporphyrinogen III + 2 S-Adenosyl-L-methionine <=> Protoporphyrinogen IX + 2 CO2 + 2 L-Methionine + 2 5'-Deoxyadenosine (R06895, EC 1.3.98.3). Catalysed by oxygen-independent coproporphyrinogen III oxidase: hemN (ABRG53_0106).
9. Protoporphyrinogen IX => Protoporphyrin. Protoporphyrinogen IX + 3 Oxygen <=> Protoporphyrin + 3 Hydrogen peroxide (R03222, EC 1.3.3.4). Catalysed by protoporphyrinogen/coproporphyrinogen III oxidase: hemG (ABRG53_1594).
10. Protoporphyrin => Heme. Protoporphyrin + Fe2+ <=> Heme + 2 H+ (R00310, EC 4.98.1.1). Catalysed by protoporphyrin/coproporphyrin ferrochelatase: hemH (ABRG53_2079), hemH (ABRG53_2669).

Reaction sequence 2 (genes listed for only part of it)
1. Uroporphyrinogen III => Precorrin 2. 2 S-Adenosyl-L-methionine + Uroporphyrinogen III <=> 2 S-Adenosyl-L-homocysteine + Precorrin 2 (R03194, EC 2.1.1.107). Catalysed by uroporphyrin-III C-methyltransferase: cysG (ABRG53_2903); uroporphyrinogen III methyltransferase / synthase: hemD.
2. Precorrin 2 => Sirohydrochlorin. Reaction R03947. No gene is listed for this step.
3. Sirohydrochlorin => Cobalt-sirohydrochlorin. Sirohydrochlorin + Cobalt ion <=> Cobalt-sirohydrochlorin + 2 H+ (R05807, EC 4.99.1.3). Catalysed by sirohydrochlorin cobaltochelatase: cbiX (ABRG53_1062).
4. Cobalt-sirohydrochlorin => Cobalt-factor III. Cobalt-sirohydrochlorin + S-Adenosyl-L-methionine <=> Cobalt-factor III + S-Adenosyl-L-homocysteine (R05808, EC 2.1.1.151). Catalysed by precorrin-2/cobalt-factor-2 C20-methyltransferase: ABRG53_1412.
5. Cobalt-factor III => Cobalt-precorrin 4. S-Adenosyl-L-methionine + Cobalt-factor III + Reduced acceptor <=> S-Adenosyl-L-homocysteine + Cobalt-precorrin 4 + Acceptor (R11580, EC 2.1.1.272). Catalysed by cobalt-precorrin 5A hydrolase / cobalt-factor III methyltransferase / precorrin-3B C17-methyltransferase: ABRG53_2820.
6. Cobalt-precorrin 4 => Cobalt-precorrin 5A. Cobalt-precorrin 4 + S-Adenosyl-L-methionine <=> Cobalt-precorrin 5A + S-Adenosyl-L-homocysteine (R05810, EC 2.1.1.271). Catalysed by precorrin-4/cobalt-precorrin-4 C11-methyltransferase: cobM (ABRG53_3541).
7. Cobalt-precorrin 5A => Cobalt-precorrin 5B. Cobalt-precorrin 5A + H2O <=> Cobalt-precorrin 5B + Acetaldehyde (R07772, EC 3.7.1.12). Catalysed by cobalt-precorrin 5A hydrolase / cobalt-factor III methyltransferase / precorrin-3B C17-methyltransferase: ABRG53_2820.
8. Cobalt-precorrin 5B => Cobalt-precorrin 6. Cobalt-precorrin 5B + S-Adenosyl-L-methionine <=> Cobalt-precorrin 6 + S-Adenosyl-L-homocysteine (R07773, EC 2.1.1.195). Catalysed by cobalt-precorrin-5B (C1)-methyltransferase: cbiD (ABRG53_3542).
9. Cobalt-precorrin 6 => Cobalt-dihydro-precorrin 6. Cobalt-precorrin 6 + NADH + H+ <=> Cobalt-dihydro-precorrin 6 + NAD+ (R05812, EC 1.3.1.106). Catalysed by precorrin-6A/cobalt-precorrin-6A reductase: cbiJ (ABRG53_1419).
10. Cobalt-dihydro-precorrin 6 => Cobalt-precorrin 7. Cobalt-dihydro-precorrin 6 + S-Adenosyl-L-methionine <=> Cobalt-precorrin 7 + S-Adenosyl-L-homocysteine + CO2 (R07774, EC 2.1.1.196). Catalysed by precorrin-6B C5,15-methyltransferase / cobalt-precorrin-6B C5,C15-methyltransferase: cobL (ABRG53_1418); cobalt-precorrin-6B (C15)-methyltransferase: ABRG53_0926.
11. Cobalt-precorrin 7 => Cobalt-precorrin 8. Cobalt-precorrin 7 + S-Adenosyl-L-methionine <=> Cobalt-precorrin 8 + S-Adenosyl-L-homocysteine (R07775, EC 2.1.1.289). Catalysed by precorrin-6B C5,15-methyltransferase / cobalt-precorrin-6B C5,C15-methyltransferase: cobL.
12. Cobalt-precorrin 8 <=> Cobyrinate (R05814, EC 5.4.99.60). Catalysed by precorrin-8X/cobalt-precorrin-8 methylmutase: cobH (ABRG53_1413), cobH (ABRG53_2807), ABRG53_b020.
13. Cobyrinate => Cob(II)yrinate a,c diamide. Cobyrinate + 2 L-Glutamine + 2 ATP + 2 H2O <=> Cob(II)yrinate a,c diamide + 2 L-Glutamate + 2 ADP + 2 Orthophosphate (R05815, EC 6.3.5.11). Catalysed by cobyrinic acid a,c-diamide synthase: cobB (ABRG53_3095).

Reaction sequence 3 (genes listed for only part of it)
1. Uroporphyrinogen III => Precorrin 2. Reaction R03194 (cysG, hemD), as in step 1 of reaction sequence 2.
2. Precorrin 2 => Precorrin 3A. S-Adenosyl-L-methionine + Precorrin 2 <=> S-Adenosyl-L-homocysteine + Precorrin 3A + H+ (R03948, EC 2.1.1.130). Catalysed by precorrin-2/cobalt-factor-2 C20-methyltransferase: ABRG53_1412.
3. Precorrin 3A => Precorrin 3B. Reaction R05217. No gene is listed for this step.
4. Precorrin 3B => Precorrin 4. S-Adenosyl-L-methionine + Precorrin 3B <=> S-Adenosyl-L-homocysteine + Precorrin 4 (R05180, EC 2.1.1.131). Catalysed by cobalt-precorrin 5A hydrolase / cobalt-factor III methyltransferase / precorrin-3B C17-methyltransferase: ABRG53_2820.
5. Precorrin 4 => Precorrin 5. S-Adenosyl-L-methionine + Precorrin 4 <=> S-Adenosyl-L-homocysteine + Precorrin 5 (R05181, EC 2.1.1.133). Catalysed by precorrin-4/cobalt-precorrin-4 C11-methyltransferase: cobM.
6. Precorrin 5 => Precorrin 6X. Reaction R05219. No gene is listed for this step.
7. Precorrin 6X => Precorrin 6Y. Precorrin 6Y + NADP+ <=> Precorrin 6X + NADPH + H+ (R05150, EC 1.3.1.54). Catalysed by precorrin-6A/cobalt-precorrin-6A reductase: cbiJ.
8. Precorrin 6Y => Precorrin 8X. 2 S-Adenosyl-L-methionine + Precorrin 6Y <=> 2 S-Adenosyl-L-homocysteine + Precorrin 8X + CO2 (R05149, EC 2.1.1.132). Catalysed by precorrin-6B C5,15-methyltransferase / cobalt-precorrin-6B C5,C15-methyltransferase: cobL.
9. Precorrin 8X <=> Hydrogenobyrinate (R05177, EC 5.4.99.61). Catalysed by precorrin-8X/cobalt-precorrin-8 methylmutase: cobH, ABRG53_b020.
10. Hydrogenobyrinate => Hydrogenobyrinate a,c diamide. Hydrogenobyrinate + 2 L-Glutamine + 2 ATP + 2 H2O <=> Hydrogenobyrinate a,c diamide + 2 Orthophosphate + 2 L-Glutamate + 2 ADP (R05224, EC 6.3.5.9). Catalysed by cobyrinic acid a,c-diamide synthase: cobB.
11. Hydrogenobyrinate a,c diamide => Cob(II)yrinate a,c diamide. Hydrogenobyrinate a,c diamide + Cobalt ion + ATP + H2O <=> Cob(II)yrinate a,c diamide + Orthophosphate + ADP + H+ (R05227, EC 6.6.1.2). Catalysed by cobaltochelatase CobN: cobN (ABRG53_3099).

Reaction sequence 4 (genes listed for only part of it)
1. Cob(II)yrinate a,c diamide => Adenosyl cobyrinate a,c diamide. 2 ATP + 2 Cob(II)yrinate a,c diamide + [Reduced NADPH---hemoprotein reductase] <=> 2 Triphosphate + 2 Adenosyl cobyrinate a,c diamide + [Oxidized NADPH---hemoprotein reductase] (R12184, EC 2.5.1.17). Catalysed by cob(I)alamin adenosyltransferase: ABRG53_2586; cob(I)alamin adenosyltransferase: ABRG53_1723, cobO (ABRG53_2833).
2. Adenosyl cobyrinate a,c diamide => Adenosyl cobyrinate hexaamide. Adenosyl cobyrinate a,c diamide + 4 L-Glutamine + 4 ATP + 4 H2O <=> Adenosyl cobyrinate hexaamide + 4 L-Glutamate + 4 Orthophosphate + 4 ADP (R05225, EC 6.3.5.10). Catalysed by adenosylcobyric acid synthase: cobQ (ABRG53_2926).
3. Adenosyl cobyrinate hexaamide => Adenosyl cobinamide. ATP + Adenosyl cobyrinate hexaamide + (R)-1-Aminopropan-2-ol <=> ADP + Orthophosphate + Adenosyl cobinamide (R07302, EC 6.3.1.10). Catalysed by adenosylcobinamide-phosphate synthase: cbiB (ABRG53_2925).
4. Adenosyl cobinamide => Adenosyl cobinamide phosphate. Adenosyl cobinamide + ATP <=> Adenosyl cobinamide phosphate + ADP (R05221, EC 2.7.1.156). Catalysed by adenosylcobinamide kinase / adenosylcobinamide-phosphate guanylyltransferase: cobU (ABRG53_3683). Alternatively: Adenosyl cobinamide + GTP <=> Adenosyl cobinamide phosphate + GDP (R06558, EC 2.7.1.156). Catalysed by adenosylcobinamide kinase / adenosylcobinamide-phosphate guanylyltransferase: cobU.
* Alternative to steps 3-4: Adenosyl cobyrinate hexaamide => Adenosyl cobinamide phosphate. Adenosyl cobyrinate hexaamide + D-1-Aminopropan-2-ol O-phosphate + ATP <=> Adenosyl cobinamide phosphate + ADP + Orthophosphate (R06529, EC 6.3.1.10). Catalysed by adenosylcobinamide-phosphate synthase: cbiB.
5. Adenosyl cobinamide phosphate => Adenosine-GDP-cobinamide. Adenosyl cobinamide phosphate + GTP <=> Adenosine-GDP-cobinamide + Diphosphate (R05222, EC 2.7.7.62). Catalysed by adenosylcobinamide kinase / adenosylcobinamide-phosphate guanylyltransferase: cobU.
6. New starting compound: Dimethylbenzimidazole => N1-(5-Phospho-alpha-D-ribosyl)-5,6-dimethylbenzimidazole. Reaction R04148. No gene is listed for this step.
7. N1-(5-Phospho-alpha-D-ribosyl)-5,6-dimethylbenzimidazole => alpha-Ribazole. Reaction R04594. No gene is listed for this step.
8. Adenosine-GDP-cobinamide + alpha-Ribazole => Cobamide coenzyme. Cobamide coenzyme + GMP <=> Adenosine-GDP-cobinamide + alpha-Ribazole (R05223, EC 2.7.8.26). Catalysed by adenosylcobinamide-GDP ribazoletransferase: cobS (ABRG53_1117).

Reaction sequence 5 (genes listed for only part of it)
1. L-Glutamyl-tRNA(Glu) => (S)-4-Amino-5-oxopentanoate. Reaction R04109 (hemA), as in step 2 of reaction sequence 1.
2. (S)-4-Amino-5-oxopentanoate => 5-Aminolevulinate. Reaction R02272 (hemL), as in step 3 of reaction sequence 1.
3. 5-Aminolevulinate => Porphobilinogen. Reaction R00036 (hemB), as in step 4 of reaction sequence 1.
4. Porphobilinogen => Hydroxymethylbilane. Reaction R00084 (hemC), as in step 5 of reaction sequence 1.
5. Hydroxymethylbilane => Uroporphyrinogen III. Reaction R03165 (hemD), as in step 6 of reaction sequence 1.
6. Uroporphyrinogen III => Coproporphyrinogen III. Reaction R03197 (hemE), as in step 7 of reaction sequence 1.
7. Coproporphyrinogen III => Coproporphyrin III. Coproporphyrinogen III + 3 Oxygen <=> Coproporphyrin III + 3 Hydrogen peroxide (R04178, EC 1.3.3.15). Catalysed by protoporphyrinogen/coproporphyrinogen III oxidase: hemG.
8. Coproporphyrin III => Fe-coproporphyrin III. Fe-coproporphyrin III + 2 H+ <=> Coproporphyrin III + Fe2+ (R11329, EC 4.99.1.9). Catalysed by protoporphyrin/coproporphyrin ferrochelatase: hemH.
9. Fe-coproporphyrin III => Heme. Reaction R11522. No gene is listed for this step.

Further reactions
* Cob(I)yrinate a,c diamide => Adenosyl cobyrinate a,c diamide. Cob(I)yrinate a,c diamide + ATP <=> Adenosyl cobyrinate a,c diamide + Triphosphate (R05220, EC 2.5.1.17). Catalysed by cob(I)alamin adenosyltransferase: ABRG53_2586; cob(I)alamin adenosyltransferase: ABRG53_1723, cobO.
* Uroporphyrinogen I => Coproporphyrinogen I. Uroporphyrinogen I <=> Coproporphyrinogen I + 4 CO2 (R04972, EC 4.1.1.37). Catalysed by uroporphyrinogen decarboxylase: hemE.
* Protoporphyrin => Magnesium protoporphyrin. ATP + Protoporphyrin + Magnesium cation + H2O <=> ADP + Orthophosphate + Magnesium protoporphyrin + 2 H+ (R03877, EC 6.6.1.1). Catalysed by magnesium chelatase subunit H: chlH (ABRG53_1470); magnesium chelatase subunit D: chlD (ABRG53_1527), ABRG53_1899; magnesium chelatase subunit I: chlI (ABRG53_1902), chlI (ABRG53_2475).
* Magnesium protoporphyrin => Magnesium protoporphyrin monomethyl ester. S-Adenosyl-L-methionine + Magnesium protoporphyrin <=> S-Adenosyl-L-homocysteine + Magnesium protoporphyrin monomethyl ester (R04237, EC 2.1.1.11). Catalysed by magnesium-protoporphyrin O-methyltransferase: chlM (ABRG53_3295).
* Magnesium protoporphyrin monomethyl ester => 13(1)-Hydroxy-magnesium-protoporphyrin IX 13-monomethyl ester. Magnesium protoporphyrin monomethyl ester + NADPH + H+ + Oxygen <=> 13(1)-Hydroxy-magnesium-protoporphyrin IX 13-monomethyl ester + NADP+ + H2O (R06265, EC 1.14.13.81). Catalysed by magnesium-protoporphyrin IX monomethyl ester (oxidative) cyclase: acsF (ABRG53_0108), acsF (ABRG53_3949).
* 13(1)-Hydroxy-magnesium-protoporphyrin IX 13-monomethyl ester => 13(1)-Oxo-magnesium-protoporphyrin IX 13-monomethyl ester. 13(1)-Hydroxy-magnesium-protoporphyrin IX 13-monomethyl ester + NADPH + H+ + Oxygen <=> 13(1)-Oxo-magnesium-protoporphyrin IX 13-monomethyl ester + NADP+ + 2 H2O (R06266, EC 1.14.13.81). Catalysed by magnesium-protoporphyrin IX monomethyl ester (oxidative) cyclase: acsF.
* 13(1)-Oxo-magnesium-protoporphyrin IX 13-monomethyl ester => Divinylprotochlorophyllide. 13(1)-Oxo-magnesium-protoporphyrin IX 13-monomethyl ester + NADPH + H+ + Oxygen <=> Divinylprotochlorophyllide + NADP+ + 2 H2O (R06267, EC 1.14.13.81). Catalysed by magnesium-protoporphyrin IX monomethyl ester (oxidative) cyclase: acsF.
* Protochlorophyllide => Chlorophyllide. Chlorophyllide + NADP+ <=> Protochlorophyllide + NADPH + H+ (R03845, EC 1.3.1.33). Catalysed by protochlorophyllide reductase: por (ABRG53_0083).
* Chlorophyllide => Chlorophyll a. Chlorophyllide + Phytyl diphosphate <=> Chlorophyll a + Diphosphate (R06284, EC 2.5.1.62). Catalysed by chlorophyll/bacteriochlorophyll a synthase: chlG (ABRG53_2590).
* Bacteriochlorophyllide b => Geranylgeranyl bacteriochlorophyllide b. Bacteriochlorophyllide b + Geranylgeranyl diphosphate <=> Geranylgeranyl bacteriochlorophyllide b + Diphosphate (R11517, EC 2.5.1.133). Catalysed by chlorophyll/bacteriochlorophyll a synthase: chlG.
* Geranylgeranyl bacteriochlorophyllide b => Bacteriochlorophyll b. Geranylgeranyl bacteriochlorophyllide b + 3 NADPH + 3 H+ <=> Bacteriochlorophyll b + 3 NADP+ (R11518, EC 1.3.1.111). Catalysed by geranylgeranyl diphosphate/geranylgeranyl-bacteriochlorophyllide a reductase: chlP (ABRG53_0355).
* Bacteriochlorophyllide a => Geranylgeranyl bacteriochlorophyllide a. Geranylgeranyl diphosphate + Bacteriochlorophyllide a <=> Geranylgeranyl bacteriochlorophyllide a + Diphosphate (R11514, EC 2.5.1.133). Catalysed by chlorophyll/bacteriochlorophyll a synthase: chlG.
* Geranylgeranyl bacteriochlorophyllide a => Bacteriochlorophyll a. Bacteriochlorophyll a + 3 NADP+ <=> Geranylgeranyl bacteriochlorophyllide a + 3 NADPH + 3 H+ (R11226, EC 1.3.1.111). Catalysed by geranylgeranyl diphosphate/geranylgeranyl-bacteriochlorophyllide a reductase: chlP.
* Chlorophyllide b => Chlorophyll b. Chlorophyllide b + Phytyl diphosphate <=> Chlorophyll b + Diphosphate (R09067, EC 2.5.1.62). Catalysed by chlorophyll/bacteriochlorophyll a synthase: chlG.
* Protochlorophyllide => Chlorophyllide. Chlorophyllide + Oxidized ferredoxin + 2 ADP + 2 Orthophosphate <=> Protochlorophyllide + Reduced ferredoxin + 2 ATP + 2 H2O (R06282, EC 1.3.7.7). Catalysed by light-independent protochlorophyllide reductase subunit L: chlL (ABRG53_3412); light-independent protochlorophyllide reductase subunit N: chlN (ABRG53_3414); light-independent protochlorophyllide reductase subunit B: chlB (ABRG53_3413).
* Divinylprotochlorophyllide => Divinyl chlorophyllide a. Divinyl chlorophyllide a + NADP+ <=> Divinylprotochlorophyllide + NADPH + H+ (R06286, EC 1.3.1.33). Catalysed by protochlorophyllide reductase: por.
* Divinylprotochlorophyllide => Protochlorophyllide. Protochlorophyllide + 2 Oxidized ferredoxin <=> Divinylprotochlorophyllide + 2 Reduced ferredoxin + 2 H+ (R11519, EC 1.3.7.13). Catalysed by 3,8-divinyl protochlorophyllide a 8-vinyl-reductase (ferredoxin): ABRG53_0874.
* 13(1)-Oxo-magnesium-protoporphyrin IX 13-monomethyl ester => Divinylprotochlorophyllide. 13(1)-Oxo-magnesium-protoporphyrin IX 13-monomethyl ester + S-Adenosyl-L-methionine <=> Divinylprotochlorophyllide + 5'-Deoxyadenosine + L-Methionine (R06270, EC 1.21.98.3). Catalysed by anaerobic magnesium-protoporphyrin IX monomethyl ester cyclase: bchE (ABRG53_d061).
* 13(1)-Hydroxy-magnesium-protoporphyrin IX 13-monomethyl ester => 13(1)-Oxo-magnesium-protoporphyrin IX 13-monomethyl ester. 13(1)-Hydroxy-magnesium-protoporphyrin IX 13-monomethyl ester + S-Adenosyl-L-methionine <=> 13(1)-Oxo-magnesium-protoporphyrin IX 13-monomethyl ester + 5'-Deoxyadenosine + L-Methionine (R06269, EC 1.21.98.3). Catalysed by anaerobic magnesium-protoporphyrin IX monomethyl ester cyclase: bchE.
* Magnesium protoporphyrin monomethyl ester => 13(1)-Hydroxy-magnesium-protoporphyrin IX 13-monomethyl ester. Magnesium protoporphyrin monomethyl ester + S-Adenosyl-L-methionine + H2O <=> 13(1)-Hydroxy-magnesium-protoporphyrin IX 13-monomethyl ester + 5'-Deoxyadenosine + L-Methionine (R06268, EC 1.21.98.3). Catalysed by anaerobic magnesium-protoporphyrin IX monomethyl ester cyclase: bchE.
* Fe2+ => Fe3+. Oxygen + 4 Fe2+ + 4 H+ <=> 4 Fe3+ + 2 H2O (R00078, EC 1.16.3.1). Catalysed by bacterioferritin: ABRG53_4130, ABRG53_4131.
* Biliverdin => Bilirubin. Bilirubin + NAD+ <=> Biliverdin + NADH + H+ (R02391, EC 1.3.1.24). Catalysed by biliverdin reductase: ABRG53_1076.
* Biliverdin => Bilirubin. Bilirubin + NADP+ <=> Biliverdin + NADPH + H+ (R02393, EC 1.3.1.24). Catalysed by biliverdin reductase: ABRG53_1076.
* Biliverdin => (3Z)-Phycocyanobilin. Biliverdin + 4 Reduced ferredoxin <=> (3Z)-Phycocyanobilin + 4 Oxidized ferredoxin (R05817, EC 1.3.7.5). Catalysed by phycocyanobilin:ferredoxin oxidoreductase: pcyA (ABRG53_1939).
* Heme => Heme O. Heme + H2O + trans,trans-Farnesyl diphosphate <=> Heme O + Diphosphate (R07411, EC 2.5.1.141). Catalysed by heme o synthase: ctaB (ABRG53_0305).
* Heme O => Heme A. Heme O + H2O + 2 Acceptor <=> Heme A + 2 Reduced acceptor (R07412, EC 1.17.99.9). Catalysed by heme a synthase: ABRG53_0306.
* Heme => Biliverdin + Fe2+. Heme + 6 Reduced ferredoxin + 3 Oxygen + 6 H+ <=> Biliverdin + Fe2+ + CO + 6 Oxidized ferredoxin + 3 H2O (R11579, EC 1.14.15.20). Catalysed by heme oxygenase (biliverdin-producing, ferredoxin): ABRG53_0105, ABRG53_1300.
* Cob(I)alamin => Cobamide coenzyme. ATP + Cob(I)alamin <=> Triphosphate + Cobamide coenzyme (R01492, EC 2.5.1.17). Catalysed by cob(I)alamin adenosyltransferase: ABRG53_2586; cob(I)alamin adenosyltransferase: ABRG53_1723, cobO.
* Cobinamide => Adenosyl cobinamide. ATP + Cobinamide <=> Triphosphate + Adenosyl cobinamide (R07268, EC 2.5.1.17). Catalysed by cob(I)alamin adenosyltransferase: ABRG53_2586; cob(I)alamin adenosyltransferase: ABRG53_1723, cobO.

This pathway is Porphyrin metabolism - Pseudanabaena sp. ABRG5-3.
KEGG pathway pser00860
Class: Metabolism > Metabolism of cofactors and vitamins

Modules complete in this genome
* Heme biosynthesis, plants and bacteria, glutamate => heme (M00121)
